A KEGG organism pathway
Organism: Brevundimonas albigilva (Prokaryotes > Bacteria > Alphaproteobacteria > Brevundimonas)
The steps and any description are KEGG's general ones. This genome's genes are matched to them by orthology.

## Reactions
  Daidzin => Daidzein. Daidzin + H2O <=> Daidzein + beta-D-Glucose (R13051, EC 3.2.1.21). Catalysed by beta-glucosidase: M8231_01175, M8231_02995, M8231_03175, M8231_08870, M8231_11675, M8231_12355.
  Genistin => Genistein. Genistin + H2O <=> Genistein + beta-D-Glucose (R13052, EC 3.2.1.21). Catalysed by beta-glucosidase: M8231_01175, M8231_02995, M8231_03175, M8231_08870, M8231_11675, M8231_12355.
  Isoquercitrin => Quercetin. Isoquercitrin + H2O <=> Quercetin + beta-D-Glucose (R13065, EC 3.2.1.21). Catalysed by beta-glucosidase: M8231_01175, M8231_02995, M8231_03175, M8231_08870, M8231_11675, M8231_12355.
  Naringenin 7-O-beta-D-glucoside => Naringenin. Naringenin 7-O-beta-D-glucoside + H2O <=> Naringenin + beta-D-Glucose (R13081, EC 3.2.1.21). Catalysed by beta-glucosidase: M8231_01175, M8231_02995, M8231_03175, M8231_08870, M8231_11675, M8231_12355.

Name of this pathway: Degradation of flavonoids - Brevundimonas albigilva
KEGG pathway balb00946
Class: Metabolism > Biosynthesis of other secondary metabolites

Flavonoids are polyphenolic compounds with the C6-C3-C6 skeleton structure. Natural flavonoids, including their O-glycoside and C-glycoside forms, are synthesized as plant secondary metabolites and thus ubiquitously found in foods of plant origin. Because of the potential health benefits of dietary flavonoids, there has been much interest in characterizing the involvement of gut microbiome and identifying key metabolites and their interactions. For example, equol metabolized from soy products is known to have estrogenic activity.
